One subsystem of EMBL GEMs Desulfitobacterium metallireducens DSM 15288 853 15A, a genome-scale metabolic model of Desulfitobacterium metallireducens DSM 15288 853 15A: 3 reactions and 2 genes.
The model file names no subsystems; reactions are grouped by the subsystem or pathway that their identifiers have in BiGG, VMH, KEGG or MetaCyc, so a group may be only a fragment of its pathway.

1. Glycerate kinase, EC 2.7.1.31
   ATP + (R)-Glycerate => 3-Phospho-D-glycerate + ADP + H+  (cytosol)
   Genes: WP_006718601.1

2. Glycolate dehydrogenase (NAD), EC 1.1.1.79
   Glyoxylate + H+ + NADH => Glycolate + NAD+  (cytosol)
   Genes: WP_006714939.1

3. Glycolate dehydrogenase (NADP), EC 1.1.1.79
   Glyoxylate + H+ + NADPH => Glycolate + NADP+  (cytosol)
   Genes: WP_006714939.1

Genes: WP_006718601.1, WP_006714939.1

Subsystem: Glyoxylate Metabolism